D-ribose degradation in Gluconacetobacter asukensis

Class: Carbohydrate metabolism. Proteins placed by automatic annotation (unreviewed entries).

Sub-pathway: D-ribose 5-phosphate from beta-D-ribopyranose
Step 2 of 2: ribokinase (EC 2.7.1.15). Genes: rbsK (HLH35_13275, A0A7W4J236)
  D-ribose + ATP = D-ribose 5-phosphate + ADP + H(+) [RHEA:13697]
